# ABC transporters - Yersinia aleksiciae
KEGG pathway yak02010
Organism: Yersinia aleksiciae (Prokaryotes > Bacteria > Enterobacteria > Yersinia)
The steps and any description are KEGG's general ones. This genome's genes are matched to them by orthology.
Class: Environmental Information Processing > Membrane transport

The ATP-binding cassette (ABC) transporters form one of the largest known protein families, and are widespread in bacteria, archaea, and eukaryotes. They couple ATP hydrolysis to active transport of a wide variety of substrates such as ions, sugars, lipids, sterols, peptides, proteins, and drugs. The structure of a prokaryotic ABC transporter usually consists of three components; typically two integral membrane proteins each having six transmembrane segments, two peripheral proteins that bind and hydrolyze ATP, and a periplasmic (or lipoprotein) substrate-binding protein. Many of the genes for the three components form operons as in fact observed in many bacterial and archaeal genomes. On the other hand, in a typical eukaryotic ABC transporter, the membrane spanning protein and the ATP-binding protein are fused, forming a multi-domain protein with the membrane-spanning domain (MSD) and the nucleotide-binding domain (NBD).

Interactions and regulation (reference wiring, genes placed by orthology)
* Key: -> activation, -| inhibition, => induced expression, =| repressed expression, --- binding, -+- dissociation, ..> indirect effect, -/- lost interaction, ... state change.
* Sulfate/Thiosulfate is linked to the complex of ACZ76_03200 [cysA] + cysW + ACZ76_03210 [cysU] + ACZ76_03215 [cysP] (relation type not given)
* Orthophosphate is linked to the complex of pstB/ACZ76_08955 [pstB] + pstA/ACZ76_03525 [pstA] + pstC/ACZ76_03530 [pstC] + ACZ76_08970 [pstS]/ACZ76_13810 [pstS] (relation type not given)
* L-Lysine/L-Arginine/L-Ornithine is linked to the complex of ACZ76_02610 [hisQ] + ACZ76_02605 [hisM] + ACZ76_02600 [hisP] (relation type not given)
* L-Glutamine is linked to the complex of glnQ + glnP + glnH (relation type not given)
* Orthophosphoric monoester is linked to the complex of ACZ76_02420 [phnC] + ACZ76_02405 [phnE]/ACZ76_02410 [phnE] + ACZ76_02415 [phnD] (relation type not given)
* L-Histidine is linked to the complex of ACZ76_02600 [hisP] + ACZ76_02610 [hisQ] + ACZ76_02605 [hisM] + ACZ76_02615 [hisJ] (relation type not given)
* Taurine is linked to the complex of tauB + ACZ76_07870 [tauC] + tauA (relation type not given)
* L-Arginine is linked to the complex of ACZ76_16335 [artP] + ACZ76_16325 [artQ] + artM + ACZ76_16330 [artI] + ACZ76_16315 [artJ] (relation type not given)
* L-Glutamate/L-Aspartate is linked to the complex of artP + ACZ76_14950 [gltJ] + ACZ76_14945 [gltK] + ACZ76_14955 [gltI] (relation type not given)
* Thiamine is linked to the complex of thiQ + thiP + tbpA (relation type not given)
* Fe3+ is linked to the complex of fbpC/ACZ76_03380 [afuC]/ACZ76_02960 [afuC] + ACZ76_03385 [afuB]/ACZ76_01385 [afuB]/ACZ76_02955 [afuB] + ACZ76_03390 [afuA]/ACZ76_01380 [afuA]/ACZ76_02950 [afuA] (relation type not given)
* Molybdate is linked to the complex of ACZ76_15395 [modF] + modC + modB + modA (relation type not given)
* L-Cystine is linked to the complex of ACZ76_00885 [tcyC] + ACZ76_00890 [tcyB] + ACZ76_00895 [tcyA] (relation type not given)
* L-Amino acid is linked to the complex of ACZ76_07130 [aapP] + ACZ76_07125 [aapM] + ACZ76_07120 [aapQ] + ACZ76_07115 [aapJ] (relation type not given)
* Putrescine is linked to the complex of ACZ76_16300 [potI] + potG + ACZ76_16285 [potF] + ACZ76_16295 [potH] (relation type not given)
* Maltose/Maltodextrin is linked to the complex of ACZ76_07275 [malK]/ACZ76_11595 [msmX] + malG + malF + malE (relation type not given)
* Betaine/Choline/L-Proline is linked to the complex of ACZ76_04400 [proV] + ACZ76_04405 [proW] + proX (relation type not given)
* Betaine/Choline/L-Proline is linked to the complex of ACZ76_02345 [opuA] + ACZ76_02340 [opuBD]/ACZ76_02350 [opuBD] + ACZ76_02355 [opuC] (relation type not given)
* Galactose oligosaccharide/Cyclomaltodextrin/Maltodextrin is linked to ACZ76_07275 [malK]/ACZ76_11595 [msmX] (relation type not given)
* L-Valine/L-Leucine/L-Isoleucine is linked to the complex of livF + livG + livM + ACZ76_10370 [livH] + ACZ76_10365 [livK] (relation type not given)
* Melibiose/Raffinose/Isomaltotriose is linked to ACZ76_11595 [msmX] (relation type not given)
* Mannitol/D-Sorbitol is linked to ACZ76_07275 [malK]/ACZ76_11595 [msmX] (relation type not given)
* D-Methionine is linked to the complex of metN/ACZ76_08885 [metN]/ACZ76_16205 [metN] + ACZ76_04495 [metI]/ACZ76_08890 [metI]/ACZ76_16210 [metI] + metQ/ACZ76_08880 [metQ]/ACZ76_16200 [metQ] (relation type not given)
* Urea is linked to the complex of ACZ76_02375 [urtE]/ACZ76_02540 [urtE] + ACZ76_02380 [urtD] + ACZ76_02385 [urtC] + ACZ76_02390 [urtB] + ACZ76_02395 [urtA] (relation type not given)
* Sucrose/Maltose/alpha,alpha-Trehalose is linked to ACZ76_11595 [msmX] (relation type not given)
* Dipeptide/Heme/5-Aminolevulinate is linked to the complex of dppF + dppD + ACZ76_09410 [dppC] + ACZ76_09405 [dppB] + ACZ76_09400 [dppA] (relation type not given)
* alpha,alpha-Trehalose/Maltose is linked to ACZ76_07275 [malK] (relation type not given)
* Cellobiose is linked to ACZ76_11595 [msmX] (relation type not given)
* alpha-1,5-L-Arabinobiose/alpha-1,5-L-Arabinotriose/alpha-1,5-L-Arabinotetraose is linked to ACZ76_11595 [msmX] (relation type not given)
* Chitobiose is linked to ACZ76_11595 [msmX] (relation type not given)
* Phospholipid is linked to the complex of ACZ76_06640 [mlaF]/ACZ76_02915 [mlaF] + ACZ76_06635 [mlaE]/ACZ76_02920 [mlaE] + ACZ76_06625 [mlaC] + ACZ76_06630 [mlaD]/ACZ76_02910 [mlaD] (relation type not given)
* D-Glucose/D-Mannose is linked to ACZ76_11595 [msmX] (relation type not given)
* Methyl beta-D-galactoside is linked to the complex of ACZ76_02100 [mglA] + mglC + ACZ76_02105 [mglB] (relation type not given)
* D-Xylose is linked to the complex of ACZ76_08810 [xylG] + ACZ76_08815 [xylH] + xylF (relation type not given)
* AI-2/D-Ribose/D-Xylose is linked to the complex of ACZ76_09080 [rbsA] + rbsC + ACZ76_09090 [rbsB] (relation type not given)
* D-Galactofuranose is linked to the complex of ACZ76_09885 [ytfQ] + ACZ76_09890 [ytfR] + ACZ76_09900 [ytfT]/ACZ76_09895 [ytfT] (relation type not given)
* Erythritol is linked to the complex of ACZ76_13290 [eryE] + ACZ76_13295 [eryF] + ACZ76_13280 [eryG] (relation type not given)
* sn-Glycerol 3-phosphate is linked to the complex of ugpC + ACZ76_10440 [ugpE] + ACZ76_10435 [ugpA] + ACZ76_10430 [ugpB] (relation type not given)
* myo-Inositol is linked to the complex of ACZ76_03300 [iatA]/ACZ76_17730 [inositol transport system ATP-binding protein] + ACZ76_03295 [iatP]/ACZ76_17735 [inositol transport system permease protein] + ACZ76_03305 [ibpA]/ACZ76_17725 [inositol transport system substrate-binding protein] (relation type not given)

Genes
* ACZ76_03215: thiosulfate transporter subunit [K02048]
* ACZ76_09635: sulfate transporter subunit [K23163]
* ACZ76_03210: sulfate/thiosulfate transporter subunit [K02046]
* cysW (ACZ76_03205): sulfate/thiosulfate transporter permease subunit [K02047]
* ACZ76_03200: sulfate/thiosulfate transporter subunit [K02045; EC 7.3.2.3]
* tauA (ACZ76_07880): taurine ABC transporter substrate-binding protein [K15551]
* ACZ76_07870: taurine transporter subunit [K15552]
* tauB (ACZ76_07875): taurine transporter ATP-binding subunit [K10831; EC 7.6.2.7]
* modA (ACZ76_15410): molybdate transporter [K02020]
* modB (ACZ76_15415): molybdate ABC transporter permease [K02018]
* modC (ACZ76_15420): molybdate transporter ATP-binding protein [K02017; EC 7.3.2.5]
* ACZ76_15395: molybdenum ABC transporter ATP-binding protein [K05776]
* ACZ76_03390: iron ABC transporter substrate-binding protein [K02012]
* ACZ76_01380: hypothetical protein [K02012]
* ACZ76_02950: iron ABC transporter substrate-binding protein [K02012]
* ACZ76_03385: spermidine/putrescine ABC transporter permease [K02011]
* ACZ76_01385: iron ABC transporter permease [K02011]
* ACZ76_02955: iron ABC transporter permease [K02011]
* ACZ76_03380: lipase [K02010; EC 7.2.2.7]
* fbpC (ACZ76_01390): ferric transporter ATP-binding subunit [K02010; EC 7.2.2.7]
* ACZ76_02960: amino acid ABC transporter substrate-binding protein [K02010; EC 7.2.2.7]
* tbpA (ACZ76_12350): thiamine ABC transporter substrate-binding protein [K02064]
* thiP (ACZ76_12345): thiamine ABC transporter permease [K02063]
* thiQ (ACZ76_12340): thiamine ABC transporter ATP-binding protein [K02062; EC 7.6.2.15]
* ACZ76_16285: spermidine/putrescine ABC transporter substrate-binding protein [K11073]
* ACZ76_16300: spermidine/putrescine ABC transporter permease [K11074]
* ACZ76_16295: spermidine/putrescine ABC transporter permease [K11075]
* potG (ACZ76_16290): putrescine transporter ATP-binding subunit [K11076; EC 7.6.2.16]
* proX (ACZ76_04410): glycine/betaine ABC transporter substrate-binding protein [K02002]
* ACZ76_04405: glycine/betaine ABC transporter permease [K02001]
* ACZ76_04400: glycine/betaine ABC transporter ATP-binding protein [K02000; EC 7.6.2.9]
* ACZ76_02355: ABC transporter [K05845]
* ACZ76_02340: osmoprotectant uptake system permease [K05846]
* ACZ76_02350: osmoprotectant uptake system permease [K05846]
* ACZ76_02345: ATP-binding protein [K05847; EC 7.6.2.9]
* malE (ACZ76_07280): sugar ABC transporter substrate-binding protein [K10108]
* malF (ACZ76_07285): maltose transporter membrane protein [K10109]
* malG (ACZ76_07290): maltose transporter permease [K10110]
* ACZ76_07275: maltose/maltodextrin transporter ATP-binding protein [K10111; EC 7.5.2.-]
* ACZ76_11595: sugar ABC transporter ATP-binding protein [K10112; EC 7.5.2.-]
* ACZ76_06625: ABC transporter substrate-binding protein [K07323]
* ACZ76_06630: phospholipid ABC transporter substrate-binding protein [K02067]
* ACZ76_02910: ABC transporter permease [K02067]
* ACZ76_06635: ABC transporter permease [K02066]
* ACZ76_02920: ABC transporter permease [K02066]
* ACZ76_06620: anti-sigma
* ACZ76_06640: ABC transporter ATP-binding protein [K02065]
* ACZ76_02915: iron ABC transporter ATP-binding protein [K02065]
* ACZ76_09090: D-ribose transporter subunit RbsB [K10439]
* rbsC (ACZ76_09085): ribose ABC transporter permease [K10440]
* ACZ76_09080: sugar ABC transporter ATP-binding protein [K10441; EC 7.5.2.7]
* ACZ76_09075: D-ribose pyranase [K06726; EC 5.4.99.62]
* ACZ76_09885: sugar ABC transporter substrate-binding protein [K23508]
* ACZ76_09900: ABC transporter permease [K23509]
* ACZ76_09895: sugar ABC transporter permease [K23509]
* ACZ76_09890: sugar ABC transporter ATP-binding protein [K10820; EC 7.5.2.9]
* ACZ76_02105: sugar ABC transporter substrate-binding protein [K10540]
* mglC (ACZ76_02095): beta-methylgalactoside transporter permease [K10541]
* ACZ76_02100: sugar ABC transporter ATP-binding protein [K10542; EC 7.5.2.11]
* xylF (ACZ76_08805): D-xylose transporter subunit XylF [K10543]
* ACZ76_08815: sugar ABC transporter permease [K10544]
* ACZ76_08810: xylose transporter [K10545; EC 7.5.2.10]
* ACZ76_13280: sugar ABC transporter substrate-binding protein [K17202]
* ACZ76_13295: sugar ABC transporter permease [K17203]
* ACZ76_13290: sugar ABC transporter ATP-binding protein [K17204]
* ACZ76_03305: ribose ABC transporter substrate-binding protein [K17208]
* ACZ76_03295: sugar ABC transporter permease [K17209]
* ACZ76_03300: ribonucleotide-diphosphate reductase subunit alpha [K17210]
* ACZ76_17725: rhizopine-binding protein [K17213]
* ACZ76_17735: ABC transporter [K17214]
* ACZ76_17730: D-ribose transporter ATP-binding protein [K17215]
* ACZ76_10430: glycerol-3-phosphate ABC transporter substrate-binding protein [K05813]
* ACZ76_10435: glycerol-3-phosphate transporter permease [K05814]
* ACZ76_10440: glycerol-3-phosphate transporter membrane protein [K05815]
* ugpC (ACZ76_10445): glycerol-3-phosphate transporter ATP-binding subunit [K05816; EC 7.6.2.10]
* ACZ76_08970: phosphate ABC transporter substrate-binding protein [K02040]
* ACZ76_13810: phosphate ABC transporter substrate-binding protein [K02040]
* ACZ76_03530: phosphate ABC transporter permease [K02037]
* pstC (ACZ76_08965): phosphate transporter permease subunit PstC [K02037]
* ACZ76_03525: phosphate ABC transporter permease [K02038]
* pstA (ACZ76_08960): phosphate transporter permease subunit PtsA [K02038]
* pstB (ACZ76_03520): phosphate ABC transporter ATP-binding protein [K02036; EC 7.3.2.1]
* ACZ76_08955: phosphate ABC transporter ATP-binding protein [K02036; EC 7.3.2.1]
* ACZ76_02415: phosphonate ABC transporter substrate-binding protein [K02044]
* ACZ76_02405: phosphonate ABC transporter permease [K02042]
* ACZ76_02410: phosphonate ABC transporter permease [K02042]
* ACZ76_02420: phosphonate ABC transporter ATP-binding protein [K02041; EC 7.3.2.2]
* ACZ76_02605: amino acid ABC transporter permease [K10015]
* ACZ76_02610: amino acid ABC transporter permease [K10016]
* ACZ76_02600: amino acid transporter [K10017; EC 7.4.2.1]
* ACZ76_02615: histidine ABC transporter substrate-binding protein HisJ [K10014]
* glnH (ACZ76_02250): glutamine ABC transporter substrate-bindnig protein [K10036]
* glnP (ACZ76_02255): glutamine ABC transporter permease [K10037]
* glnQ (ACZ76_02260): glutamine ABC transporter ATP-binding protein [K10038; EC 7.4.2.1]
* ACZ76_16315: arginine ABC transporter substrate-binding protein [K09996]
* ACZ76_16330: arginine ABC transporter substrate-binding protein [K09997]
* artM (ACZ76_16320): arginine transporter permease subunit ArtM [K09998]
* ACZ76_16325: arginine transporter permease subunit ArtQ [K09999]
* ACZ76_16335: arginine ABC transporter ATP-binding protein [K10000; EC 7.4.2.1]
* ACZ76_14955: amino acid transporter [K10001]
* ACZ76_14945: amino acid ABC transporter permease [K10002]
* ACZ76_14950: amino acid ABC transporter permease [K10003]
* artP (ACZ76_14940): arginine transporter ATP-binding subunit [K10004; EC 7.4.2.1]
* ACZ76_07115: amino acid ABC transporter substrate-binding protein [K09969]
* ACZ76_07120: amino acid ABC transporter permease [K09970]
* ACZ76_07125: amino acid ABC transporter permease [K09971]
* ACZ76_07130: ABC transporter ATP-binding protein [K09972; EC 7.4.2.1]
* ACZ76_00895: cystine transporter subunit [K02424]
* ACZ76_00890: amino acid ABC transporter permease [K10009]
* ACZ76_00885: amino acid ABC transporter ATP-binding protein [K10010; EC 7.4.2.1]
* ACZ76_10365: leucine ABC transporter substrate-binding protein [K01999]
* ACZ76_10370: branched-chain amino acid transporter permease subunit LivH [K01997]
* livM (ACZ76_10375): leucine/isoleucine/valine transporter permease subunit [K01998]
* livG (ACZ76_10380): leucine/isoleucine/valine transporter ATP-binding subunit [K01995]
* livF (ACZ76_10385): leucine/isoleucine/valine transporter ATP-binding subunit [K01996]
* metQ (ACZ76_04500): DL-methionine transporter substrate-binding subunit [K02073]
* ACZ76_08880: methionine-binding protein [K02073]
* ACZ76_16200: metal ABC transporter substrate-binding protein [K02073]
* ACZ76_04495: DL-methionine transporter permease subunit [K02072]
* ACZ76_08890: methionine ABC transporter permease [K02072]
* ACZ76_16210: metal ABC transporter permease [K02072]
* metN (ACZ76_04490): DL-methionine transporter ATP-binding subunit [K02071]
* ACZ76_08885: methionine ABC transporter ATP-binding protein [K02071]
* ACZ76_16205: methionine ABC transporter ATP-binding protein [K02071]
* ACZ76_02395: branched-chain amino acid ABC transporter substrate-binding protein [K11959]
* ACZ76_02390: urea ABC transporter permease [K11960]
* ACZ76_02385: amino acid ABC transporter permease [K11961]
* ACZ76_02380: urea ABC transporter ATP-binding protein [K11962]
* ACZ76_02375: urea ABC transporter ATP-binding protein [K11963]
* ACZ76_02540: branched-chain amino acid ABC transporter ATP-binding protein [K11963]
* ACZ76_09400: peptide ABC transporter substrate-binding protein [K12368]
* ACZ76_09405: peptide transporter [K12369]
* ACZ76_09410: peptide transporter [K12370]
* dppD (ACZ76_09415): peptide ABC transporter ATP-binding protein [K12371]
* dppF (ACZ76_09420): peptide ABC transporter ATP-binding protein [K12372]
* ACZ76_16025: antibiotic ABC transporter substrate-binding protein [K13893]
